Hydrogen sulfide biosynthesis in Tripterygium wilfordii

Class: Sulfur metabolism. Proteins placed by automatic annotation (unreviewed entries).

Sub-pathway: sulfite from sulfate
Step 2 of 3: adenylyl-sulfate kinase (EC 2.7.1.25). Genes: HS088_TW18G00539 (A0A7J7CCF3), HS088_TW17G00748 (A0A7J7CGN1), HS088_TW14G00361 (A0A7J7CQ43), HS088_TW01G00750 (A0A7J7E2E2)
  adenosine 5'-phosphosulfate + ATP = 3'-phosphoadenylyl sulfate + ADP + H(+) [RHEA:24152]
